Organism: Paracoccus onubensis. Proteins placed by automatic annotation (unreviewed entries).

Member: anhydro-N-acetylmuramic acid kinase (EC 2.7.1.170). Genes: anmK (D3P04_04520, A0A418T4Q1)
  1,6-anhydro-N-acetyl-beta-muramate + ATP + H2O = N-acetyl-D-muramate 6-phosphate + ADP + H(+) [RHEA:24952]

Pathway: 1,6-anhydro-N-acetylmuramate degradation (amino-sugar metabolism) in Paracoccus onubensis.
